414765.3 (emmamglass/ProbioticsAndWomensHealth): Porphyrin and chlorophyll metabolism
Organism: Vibrio cidicii
35 reactions and 46 genes.
The model file names no subsystems; reactions are grouped by the subsystem or pathway that their identifiers have in BiGG, VMH, KEGG or MetaCyc, so a group may be only a fragment of its pathway.
Identifiers like syw:SYNW0963 are KEGG genes, often of other species, which seem to stand in for this genome's matching genes.

1. chlorophyllide-a:NADP+ oxidoreductase (rxn04705_c), EC 1.3.1.75
   Divinylprotochlorophyllide + NADPH + H+ <=> Protochlorophyllide + NADP  (cytosol)
   Genes: syw:SYNW0963

2. 4VCR (rxn28310_c), EC 1.3.1.75
   Chlorophyllide + NADP <=> Divinyl chlorophyllide a + NADPH + H+  (cytosol)
   Genes: syw:SYNW0963

3. Ferroxidase, Iron Ii:Oxygen Oxidoreductase (rxn31826_c), EC 1.16.3.1
   4 Fe2+ + O2 + 4 H+ <=> 4 fe3 + 2 H2O  (cytosol)
   Genes: mik:FOE78_15645 or tii:DY252_07485 or vow:A9237_09870

4. ATP:cobinamide Cobeta-adenosyltransferase (rxn05029_c), EC 2.5.1.17
   Cobinamide + ATP <=> Triphosphate + Adenosyl cobinamide  (cytosol)
   Genes: asa:ASA_0137 or mgm:Mmc1_0537 or vex:VEA_002985

5. ATP:cob(I)yrinic acid-a,c-diamide Cobeta-adenosyltransferase (rxn03535_c), EC 2.5.1.17
   Cob(I)yrinate diamide + ATP <=> Adenosyl cobyrinate diamide + Triphosphate  (cytosol)
   Genes: asa:ASA_0137 or mgm:Mmc1_0537 or vex:VEA_002985

6. Atp:Cob(I)Alamin Co-Beta-Adenosyltransferase (rxn08194_c), EC 2.5.1.17
   Cbl + ATP <=> Calomide + Triphosphate  (cytosol)
   Genes: asa:ASA_0137 or mgm:Mmc1_0537 or vex:VEA_002985

7. Cobs (rxn19322_c), EC 2.7.8.26
   alpha-Ribazole + Adenosylcobinamide-GDP <=> H+ + GMP + Calomide  (cytosol)
   Genes: vvm:VVMO6_01742

8. adenosylcobyric acid synthase (glutamine-hydrolysing) (rxn03540_c), EC 6.3.5.10
   4 H2O + 4 ATP + 4 L-Glutamine + Adenosyl cobyrinate diamide <=> Adenosylcobyric acid + 4 ADP + 4 Phosphate + 4 L-Glutamate + 4 H+  (cytosol)
   Genes: vvu:VV2_0330

9. Adenosylcobinamide-Phosphate Synthase (rxn24142_c), EC 6.3.1.10
   (R)-1-Aminopropan-2-yl phosphate + Adenosylcobyric acid + ATP <=> Adenosyl cobinamide phosphate + ADP + Phosphate + H+  (cytosol)
   Genes: vvl:VV93_v1c05740 or thv:ADU37_CDS17790

10. rxn04413 (rxn04413_c), EC 2.7.1.156
   GTP + Adenosyl cobinamide <=> GDP + H+ + Adenosyl cobinamide phosphate  (cytosol)
   Genes: vvu:VV1_2786

11. Adenosyl cobinamide phosphate guanyltransferase (rxn03537_c), EC 2.7.7.62
   GTP + Adenosyl cobinamide phosphate <=> Adenosylcobinamide-GDP + PPi  (cytosol)
   Genes: vvu:VV1_2786

12. Adenosyl cobinamide kinase (rxn03536_c), EC 2.7.1.156
   Adenosyl cobinamide + ATP <=> Adenosyl cobinamide phosphate + ADP + H+  (cytosol)
   Genes: vvu:VV1_2786

13. adenosylcobyric acid:(R)-1-aminopropan-2-ol ligase (ADP-forming) (rxn05054_c), EC 6.3.1.10
   1-Aminopropan-2-ol + ATP + Adenosylcobyric acid <=> ADP + Phosphate + H+ + Adenosyl cobinamide  (cytosol)
   Genes: vvl:VV93_v1c05740 or thv:ADU37_CDS17790

14. CobT (rxn38087_c), EC 2.4.2.21
   Dimethylbenzimidazole + Nicotinate ribonucleotide <=> alpha-Ribazole 5'-phosphate + H+ + Niacin  (cytosol)
   Genes: vvu:VV1_2788 or bpsa:BBU_1201

15. alpha-ribazole 5-phosphate phosphatase (rxn03150_c), EC 3.1.3.73
   H2O + alpha-Ribazole 5'-phosphate => alpha-Ribazole + Phosphate  (cytosol)
   Genes: kre:GWK63_00375 or vvm:VVMO6_01740

16. S-Adenosyl-L-Methionine:Cobalt-Precorrin-5B (C1)-Methyltransferase (rxn07587_c), EC 2.1.1.195
   Cobalt-precorrin 5B + S-Adenosyl-L-methionine <=> Cobalt-precorrin 6 + S-Adenosyl-homocysteine + H+  (cytosol)
   Genes: fpa:FPR_29210 or fpr:FP2_02770 or pth:PTH_0951 or fpra:CG447_11805

17. S-Adenosyl-L-Methionine:1-Precorrin-6Y C5,15-Methyltransferase (C-12-Decarboxylating) (rxn03491_c), EC 2.1.1.132
   Precorrin 6B + 2 S-Adenosyl-L-methionine <=> Precorrin 8 + CO2 + 2 S-Adenosyl-homocysteine + 2 H+  (cytosol)
   Genes: cfus:CYFUS_006236

18. Uroporphyrinogen Methyltransferase (rxn35413_c), EC 2.1.1.107
   2 S-Adenosyl-L-methionine + UroporphyrinogenIII <=> 2 S-Adenosyl-homocysteine + H+ + Precorrin 2  (cytosol)
   Genes: vpa:VP2990 or vvm:VVMO6_03844 or vvl:VV93_v1c03800

19. S-Adenosyl-L-methionine:uroporphyrin-III C-methyltransferase (rxn02774_c), EC 1.3.1.76
   Precorrin 2 + NAD <=> NADH + 2 H+ + Sirohydrochlorin  (cytosol)
   Genes: vvu:VV1_2702

20. Sirohydrochlorin Ferrochelatase (rxn28987_c), EC 4.99.1.4
   Sirohydrochlorin + Fe2+ <=> Siroheme + 2 H+  (cytosol)
   Genes: vvu:VV1_2702

21. Anaerobic Cobalt Chelatase (rxn37661_c), EC 4.99.1.3
   Co2+ + Sirohydrochlorin <=> Cobalt-precorrin 2 + 2 H+  (cytosol)
   Genes: kal:KALB_1452

22. (S)-4-Amino-5-oxopentanoate 4,5-aminomutase (rxn38136_c), EC 5.4.3.8
   L-Glutamate1-semialdehyde <=> 5-Aminolevulinate  (cytosol)
   Genes: snr:SNOUR_37845 or vpb:VPBB_2300

23. 5-Aminolevulinate hydro-lyase(adding 5-aminolevulinate and (rxn28081_c), EC 4.2.1.24
   2 5-Aminolevulinate => 2 H2O + H+ + Porphobilinogen  (cytosol)
   Genes: vca:M892_09970 or brad:BF49_6537

24. (4-[2-carboxyethyl]-3-[carboxymethyl]pyrrol-2-yl)methyltransferase (hydrolysing) (rxn30743_c), EC 2.5.1.61, 4.3.1.8
   4 Porphobilinogen + H2O => 4 NH3 + Hydroxymethylbilane  (cytosol)
   Genes: vvu:VV1_1122

25. Hydroxymethylbilane hydro-lyase(cyclizing) (rxn31104_c), EC 4.2.1.75
   Hydroxymethylbilane <=> UroporphyrinogenIII + H2O  (cytosol)
   Genes: sky:D0C37_31085 or vvl:VV93_v1c00720

26. Uroporphyrinogen Iii Decarboxylase (rxn27432_c), EC 4.1.1.37
   4 H+ + UroporphyrinogenIII => 4 CO2 + CoproporphyrinogenIII  (cytosol)
   Genes: vfl:AL536_19215

27. Coproporphyrinogen-Iii:S-Adenosyl-L-Methionine Oxidoreductase(Decarboxylating) (rxn32318_c), EC 1.3.98.3, 1.3.99.22
   CoproporphyrinogenIII + 2 S-Adenosyl-L-methionine <=> ProtoporphyrinogenIX + 2 5'-Deoxyadenosine + 2 CO2 + 2 L-Methionine  (cytosol)
   Genes: bpum:BW16_12345 or bhan:CGC63_04135 or pfac:PFJ30894_01326 or vvm:VVMO6_02888

28. Protoporphyrinogen Oxidase (Ppox) (rxn31241_c), EC 1.3.3.4
   3 O2 + 2 ProtoporphyrinogenIX <=> 6 H2O + 2 Protoporphyrin  (cytosol)
   Genes: ebs:ECTOBSL9_1645

29. Magnesium-protoporphyrin IX chelatase (rxn38539_c), EC 6.6.1.1
   Mg + Protoporphyrin + H2O + ATP <=> Mg-protoporphyrin IX + ADP + Phosphate + 3 H+  (cytosol)
   Genes: fai:FAD_0586 or mka:MK0192

30. FCLT (rxn30378_c), EC 4.99.1.1
   Protoporphyrin + Fe2+ <=> Heme + 2 H+  (cytosol)
   Genes: vvm:VVMO6_02223

31. Heme O Biosynthesis (rxn38143_c), EC 2.5.1.-
   H2O + Heme + Farnesyldiphosphate <=> hemeO + PPi + H+  (cytosol)
   Genes: vcy:IX92_16390

32. protoporphyrinogen IX:menaquinone oxidoreductase (rxn16331_c), EC 1.3.5.3
   ProtoporphyrinogenIX + 3 mql7 <=> Protoporphyrin + 3 Menaquinol  (cytosol)
   Genes: vvm:VVMO6_02950

33. Coproporphyrinogen Iii Oxidase (rxn25989_c), EC 1.3.3.3
   O2 + 2 H+ + CoproporphyrinogenIII => 2 H2O + 2 CO2 + ProtoporphyrinogenIX  (cytosol)
   Genes: vdb:AL552_24750

34. RXN-10642 (rxn35415_c), EC 4.1.1.37
   UroporphyrinogenI + 4 H+ => CoproporphyrinogenI + 4 CO2  (cytosol)
   Genes: vfl:AL536_19215

35. NADH:cob(III)alamine oxidoreductase (rxn00072_c), EC 1.16.1.3
   2 Vitamin B12r + 2 H2O + NAD + H+ <=> 2 Aquacobalamin + NADH  (cytosol)
   Genes: vpa:VP2995